AMP biosynthesis via salvage pathway in Denitromonas halophila

Class: Purine metabolism. Proteins placed by automatic annotation (unreviewed entries).

Sub-pathway: AMP from ADP
Step 1 of 1: adenylate kinase (EC 2.7.4.3). Genes: adk (FHP91_06900, A0A557QYY4)
  AMP + ATP = 2 ADP [RHEA:12973]

Sub-pathway: AMP from adenine
Step 1 of 1: adenine phosphoribosyltransferase (EC 2.4.2.7). Genes: apt (FHP91_19430, A0A557QFG1)
  AMP + diphosphate = 5-phospho-alpha-D-ribose 1-diphosphate + adenine [RHEA:16609]
